Organism: Marinobacter gudaonensis. Proteins placed by automatic annotation (unreviewed entries).

Member: glucose-1-phosphate adenylyltransferase (EC 2.7.7.27). Genes: glgC (SAMN04488073_0337, A0A1I6GAR1)
  alpha-D-glucose 1-phosphate + ATP + H(+) = ADP-alpha-D-glucose + diphosphate [RHEA:12120]
Member: starch synthase (EC 2.4.1.21). Genes: glgA (SAMN04488073_0339, A0A1I6GAK0)
  [(1->4)-alpha-D-glucosyl](n) + ADP-alpha-D-glucose = [(1->4)-alpha-D-glucosyl](n+1) + ADP + H(+) [RHEA:18189]
Other members. Genes: glgB (SAMN04488073_0338, A0A1I6GAJ8)

Pathway: glycogen biosynthesis (glycan biosynthesis) in Marinobacter gudaonensis.
